Glyoxylate cycle in Roseinatronobacter thiooxidans

Class: Carbohydrate metabolism. Proteins placed by automatic annotation (unreviewed entries).

Sub-pathway: (S)-malate from isocitrate
Step 2 of 2: malate synthase (EC 2.3.3.9). Genes: glcB (LY56_00244, A0A2W7QLB3)
  glyoxylate + acetyl-CoA + H2O = (S)-malate + CoA + H(+) [RHEA:18181]
